L-tryptophan degradation via kynurenine pathway in Pseudomonas moorei

Class: Amino-acid degradation. Proteins placed by automatic annotation (unreviewed entries).

Sub-pathway: L-kynurenine from L-tryptophan
Step 2 of 2: arylformamidase (EC 3.5.1.9). Genes: kynB (SAMN04490195_0102, A0A1H0XR13)
  N-formyl-L-kynurenine + H2O = L-kynurenine + formate + H(+) [RHEA:13009]
